Organism: Nocardioides panaciterrulae. Proteins placed by automatic annotation (unreviewed entries).

Sub-pathway: 2-amino-4-hydroxy-6-hydroxymethyl-7,8-dihydropteridine diphosphate from 7,8-dihydroneopterin triphosphate
Step 3 of 4: dihydroneopterin aldolase (EC 4.1.2.25). Genes: BJZ21_003638 (A0A7Y9JC22)
  7,8-dihydroneopterin = 6-hydroxymethyl-7,8-dihydropterin + glycolaldehyde [RHEA:10540]
Step 4 of 4: 2-amino-4-hydroxy-6-hydroxymethyldihydropteridine diphosphokinase (EC 2.7.6.3). Genes: BJZ21_003637 (A0A7Y9JDS1)
  6-hydroxymethyl-7,8-dihydropterin + ATP = (7,8-dihydropterin-6-yl)methyl diphosphate + AMP + H(+) [RHEA:11412]

Sub-pathway: 7,8-dihydrofolate from 2-amino-4-hydroxy-6-hydroxymethyl-7,8-dihydropteridine diphosphate and 4-aminobenzoate
Step 1 of 2: dihydropteroate synthase (EC 2.5.1.15). Genes: BJZ21_003639 (A0A7Y9E994)
  (7,8-dihydropterin-6-yl)methyl diphosphate + 4-aminobenzoate = 7,8-dihydropteroate + diphosphate [RHEA:19949]

Sub-pathway: 5,6,7,8-tetrahydrofolate from 7,8-dihydrofolate
Step 1 of 1: dihydrofolate reductase (EC 1.5.1.3). Genes: BJZ21_002273 (A0A7Y9JAS7)
  (6S)-5,6,7,8-tetrahydrofolate + NADP(+) = 7,8-dihydrofolate + NADPH + H(+) [RHEA:15009]

Not placed at a step:
Other members. Genes: BJZ21_000619 (A0A7Y9J9X9)

Pathway: tetrahydrofolate biosynthesis (cofactor biosynthesis) in Nocardioides panaciterrulae.
